Serratia sp. UGAL515B_01
========================

Carbohydrate-active enzymes of this genome, by CAZy family (locus or protein name [GenBank protein]).
Taxonomy ID: 2986763
Lineage: cellular organisms; Bacteria; Pseudomonadati; Pseudomonadota; Gammaproteobacteria; Enterobacterales; Yersiniaceae; Serratia; unclassified Serratia (in: enterobacteria)
Glycoside Hydrolases (GH) in 45 proteins; GlycosylTransferases (GT) in 29 proteins; Polysaccharide Lyases (PL) in 4 proteins; Carbohydrate Esterases (CE) in 2 proteins; Carbohydrate-Binding Modules (CBM) in 9 proteins

GH1 (3): OK023_09950 [WON75619.1]; OK023_17095 (AscB) [WON76873.1]; OK023_08895 [WON78718.1]
GH2 (1): OK023_07085 [WON78403.1]
GH3 (6): OK023_11025 [WON75807.1]; OK023_01115 [WON77346.1]; OK023_03275 (NagZ) [WON77729.1]; OK023_07500 (NagZ) [WON78473.1]; OK023_01155 [WON77354.1]; OK023_09535 [WON78829.1]
GH4 (1): OK023_14135 [WON76358.1]
GH5 (1): OK023_03395 [WON77750.1]
GH8 (2): OK023_05255 [WON78083.1]; OK023_18285 (BcsZ) [WON77083.1]
GH13 (2): OK023_17715 [WON76984.1]; OK023_01120 (TreC) [WON77347.1]
GH20 (1): OK023_12575 [WON76085.1]
GH23 (6): OK023_11530 (MltF) [WON75901.1]; OK023_00165 [WON75514.1]; OK023_03630 (MltC) [WON77790.1]; OK023_02560 (SltY) [WON78859.1]; OK023_09305 [WON78788.1]; OK023_14725 [WON78983.1]
GH23+CBM50+CBM50 (1): OK023_14190 (MltD) [WON76367.1]
GH28 (1): OK023_01260 [WON77375.1]
GH31 (3): OK023_11335 [WON75864.1]; OK023_11765 [WON75941.1]; OK023_03360 [WON77744.1]
GH43 (2): OK023_10080 [WON75641.1]; OK023_03425 [WON77755.1]
GH77 (1): OK023_16460 (MalQ) [WON76760.1]
GH94 (1): OK023_09565 [WON78835.1]
GH102 (1): OK023_12145 (MltA) [WON76009.1]
GH103 (1): OK023_14375 (MltB) [WON76394.1]
GH171 (1): OK023_03230 [WON77722.1]
GH192 (2): OK023_09575 [WON78837.1]; OK023_09580 [WON78838.1]
GHnc (2): OK023_17575 [WON79012.1]; OK023_06815 (MltG) [WON78357.1]
GT2 (4): OK023_18080 [WON77049.1]; OK023_09225 (ArnC) [WON78774.1]; OK023_05235 (BcsA) [WON78079.1]; OK023_18275 (BcsA) [WON77081.1]
GT4 (4): OK023_13755 [WON76288.1]; OK023_13775 [WON76292.1]; OK023_06330 [WON78274.1]; OK023_18070 [WON77047.1]
GT5 (1): OK023_16565 (GlgA) [WON76779.1]
GT9 (4): OK023_13560 [WON76254.1]; OK023_14525 (RfaQ) [WON76422.1]; OK023_18060 (RfaF) [WON77045.1]; OK023_18065 (RfaC) [WON77046.1]
GT19 (1): OK023_11975 (LpxB) [WON75976.1]
GT26 (1): OK023_18395 (RffM) [WON77102.1]
GT28 (1): OK023_03000 (MurG) [WON77686.1]
GT30 (1): OK023_18075 (WaaA) [WON77048.1]
GT35 (3): OK023_11295 [WON75859.1]; OK023_16465 (MalP) [WON76761.1]; OK023_16560 (GlgP) [WON76778.1]
GT51 (3): OK023_15175 (MtgA) [WON76530.1]; OK023_04230 (MrcB) [WON77895.1]; OK023_16370 (MrcA) [WON76745.1]
GT56 (1): OK023_18385 [WON77100.1]
GT60 (1): OK023_01820 [WON77473.1]
GT83 (1): OK023_09210 (ArnT) [WON78772.1]
GT84+GH189+GH94 (1): OK023_10075 [WON78939.1]
GT119 (2): OK023_12730 (MrdB) [WON76107.1]; OK023_02995 (FtsW) [WON77685.1]
PL1 (2): OK023_08545 [WON78659.1]; OK023_06300 (fragment) [WON78268.1]
PL9 (1): OK023_10235 [WON75670.1]
PL22 (1): OK023_10245 [WON75672.1]
CE9 (1): OK023_12595 (NagA) [WON76088.1]
CE11 (1): OK023_03030 (LpxC) [WON77692.1]
CBM34+GH13 (1): OK023_13395 (MalZ) [WON76223.1]
CBM41+CBM48+GH13 (1): OK023_14500 (PulA) [WON76417.1]
CBM48+GH13 (2): OK023_16580 (GlgB) [WON76782.1]; OK023_16575 (GlgX) [WON76781.1]
CBM50 (2): OK023_06915 (MepM) [WON78376.1]; OK023_13605 (NlpD) [WON78972.1]
CBM50+CBM50 (1): OK023_00720 (AmiB) [WON77273.1]